One subsystem of Pcarneum (Penicillium-GEMs), a genome-scale metabolic model of Penicillium carneum: 3 reactions and 2 genes.
The model file names no subsystems; reactions are grouped by the subsystem or pathway that their identifiers have in BiGG, VMH, KEGG or MetaCyc, so a group may be only a fragment of its pathway.

1. no name ENZRXN-23925
   oxygen + NADPH + prefusarin + H+ -> NADP+ + 20-hydroxy-prefusarin + H2O  (CCO-CYTOSOL)
   Genes: PcarLCP05634S0027-3g00981

2. no name ENZRXN-23927
   20-hydroxy-prefusarin + H+ + NADPH + oxygen -> 20-hydroxy-13-14 epoxy-prefusarin + H2O + NADP+  (CCO-CYTOSOL)
   Genes: PcarLCP05634S0316-2g05989

3. no name ENZRXN-23928
   NADPH + H+ + 20-hydroxy-13-14 epoxy-prefusarin + oxygen -> 20-hydroxy-fusarin + NADP+ + H2O  (CCO-CYTOSOL)
   Genes: PcarLCP05634S0316-2g05989

Genes: PcarLCP05634S0316-2g05989, PcarLCP05634S0027-3g00981

Subsystem: fusarin C biosynthesis